NAD(+) biosynthesis in Frieseomelitta varia

Class: Cofactor biosynthesis. Proteins placed by automatic annotation (unreviewed entries).

Sub-pathway: nicotinate D-ribonucleotide from nicotinate
Step 1 of 1: nicotinate phosphoribosyltransferase (EC 6.3.4.21). Genes: E2986_00790 (A0A833RVJ5)
  5-phospho-alpha-D-ribose 1-diphosphate + nicotinate + ATP + H2O = nicotinate beta-D-ribonucleotide + ADP + phosphate + diphosphate [RHEA:36163]

Sub-pathway: deamido-NAD(+) from nicotinate D-ribonucleotide
Step 1 of 1: nicotinate-nucleotide adenylyltransferase (EC 2.7.7.18); nicotinamide-nucleotide adenylyltransferase (EC 2.7.7.1). Genes: E2986_00859 (A0A833VXD1)
  nicotinate beta-D-ribonucleotide + ATP + H(+) = deamido-NAD(+) + diphosphate [RHEA:22860]
  beta-nicotinamide D-ribonucleotide + ATP + H(+) = diphosphate + NAD(+) [RHEA:21360]

Sub-pathway: NAD(+) from deamido-NAD(+) (L-Gln route)
Step 1 of 1: NAD(+) synthase (glutamine-hydrolyzing) (EC 6.3.5.1). Genes: E2986_00590 (A0A833RPN1)
  deamido-NAD(+) + L-glutamine + ATP + H2O = L-glutamate + AMP + diphosphate + NAD(+) + H(+) [RHEA:24384]
